Regulon: LOC106311487 targets (part 1 of 2)
Species: Brassica oleracea
Database: PlantRegMap

Genes with the motif in their promoter (2180):
LOC106292165, LOC106292167, LOC106292189, LOC106292190, LOC106292196, LOC106292235, LOC106292239, LOC106292242, LOC106292258, LOC106292328, LOC106292330, LOC106292369, LOC106292433, LOC106292443, LOC106292444, LOC106292466, LOC106292473, LOC106292481, LOC106292510, LOC106292528, LOC106292543, LOC106292554, LOC106292564, LOC106292572, LOC106292591,
LOC106292596, LOC106292629, LOC106292664, LOC106292667, LOC106292698, LOC106292722, LOC106292725, LOC106292748, LOC106292754, LOC106292756, LOC106292819, LOC106292822, LOC106292856, LOC106292874, LOC106292899, LOC106292945, LOC106292965, LOC106293003, LOC106293031, LOC106293034, LOC106293043, LOC106293057, LOC106293067, LOC106293076, LOC106293088,
LOC106293091, LOC106293122, LOC106293158, LOC106293168, LOC106293203, LOC106293209, LOC106293249, LOC106293286, LOC106293296, LOC106293298, LOC106293308, LOC106293327, LOC106293368, LOC106293385, LOC106293402, LOC106293409, LOC106293423, LOC106293481, LOC106293488, LOC106293496, LOC106293518, LOC106293528, LOC106293573, LOC106293588, LOC106293590,
LOC106293624, LOC106293648, LOC106293659, LOC106293667, LOC106293686, LOC106293688, LOC106293725, LOC106293787, LOC106293891, LOC106293902, LOC106293917, LOC106293938, LOC106293941, LOC106293949, LOC106294048, LOC106294053, LOC106294085, LOC106294098, LOC106294135, LOC106294175, LOC106294180, LOC106294247, LOC106294250, LOC106294297, LOC106294334,
LOC106294366, LOC106294429, LOC106294463, LOC106294464, LOC106294483, LOC106294489, LOC106294520, LOC106294587, LOC106294593, LOC106294657, LOC106294679, LOC106294698, LOC106294738, LOC106294741, LOC106294789, LOC106294828, LOC106294853, LOC106294927, LOC106294928, LOC106294942, LOC106294945, LOC106294958, LOC106294966, LOC106294987, LOC106295056,
LOC106295059, LOC106295071, LOC106295085, LOC106295106, LOC106295123, LOC106295126, LOC106295138, LOC106295144, LOC106295147, LOC106295159, LOC106295160, LOC106295172, LOC106295181, LOC106295195, LOC106295218, LOC106295224, LOC106295234, LOC106295244, LOC106295298, LOC106295305, LOC106295310, LOC106295331, LOC106295353, LOC106295356, LOC106295357,
LOC106295374, LOC106295381, LOC106295441, LOC106295451, LOC106295470, LOC106295471, LOC106295493, LOC106295513, LOC106295537, LOC106295557, LOC106295593, LOC106295617, LOC106295637, LOC106295678, LOC106295679, LOC106295688, LOC106295709, LOC106295717, LOC106295743, LOC106295744, LOC106295763, LOC106295765, LOC106295801, LOC106295849, LOC106295870,
LOC106295871, LOC106295880, LOC106295905, LOC106295918, LOC106295929, LOC106295971, LOC106295994, LOC106296001, LOC106296038, LOC106296040, LOC106296058, LOC106296069, LOC106296071, LOC106296102, LOC106296202, LOC106296216, LOC106296252, LOC106296357, LOC106296399, LOC106296404, LOC106296452, LOC106296463, LOC106296491, LOC106296493, LOC106296494,
LOC106296508, LOC106296528, LOC106296534, LOC106296548, LOC106296552, LOC106296559, LOC106296562, LOC106296580, LOC106296588, LOC106296601, LOC106296624, LOC106296631, LOC106296662, LOC106296691, LOC106296693, LOC106296708, LOC106296722, LOC106296725, LOC106296729, LOC106296775, LOC106296820, LOC106296856, LOC106296861, LOC106296901, LOC106296902,
LOC106296932, LOC106297010, LOC106297012, LOC106297044, LOC106297111, LOC106297130, LOC106297218, LOC106297340, LOC106297351, LOC106297429, LOC106297450, LOC106297451, LOC106297476, LOC106297542, LOC106297545, LOC106297589, LOC106297677, LOC106297702, LOC106297707, LOC106297716, LOC106297717, LOC106297753, LOC106297766, LOC106297767, LOC106297780,
LOC106297792, LOC106297802, LOC106297854, LOC106297867, LOC106297872, LOC106297903, LOC106297911, LOC106297928, LOC106297936, LOC106298053, LOC106298131, LOC106298161, LOC106298163, LOC106298178, LOC106298194, LOC106298204, LOC106298245, LOC106298271, LOC106298291, LOC106298298, LOC106298332, LOC106298352, LOC106298361, LOC106298378, LOC106298384,
LOC106298407, LOC106298420, LOC106298489, LOC106298537, LOC106298551, LOC106298553, LOC106298566, LOC106298618, LOC106298644, LOC106298665, LOC106298674, LOC106298718, LOC106298725, LOC106298730, LOC106298751, LOC106298765, LOC106298797, LOC106298842, LOC106298843, LOC106298855, LOC106298856, LOC106298859, LOC106298942, LOC106299031, LOC106299042,
LOC106299046, LOC106299065, LOC106299081, LOC106299135, LOC106299159, LOC106299163, LOC106299166, LOC106299178, LOC106299181, LOC106299217, LOC106299226, LOC106299253, LOC106299360, LOC106299367, LOC106299395, LOC106299396, LOC106299405, LOC106299415, LOC106299417, LOC106299467, LOC106299493, LOC106299506, LOC106299530, LOC106299572, LOC106299577,
LOC106299638, LOC106299712, LOC106299746, LOC106299777, LOC106299811, LOC106299850, LOC106299884, LOC106299902, LOC106299905, LOC106299916, LOC106299917, LOC106299926, LOC106299957, LOC106299972, LOC106299978, LOC106299980, LOC106300019, LOC106300023, LOC106300036, LOC106300080, LOC106300096, LOC106300163, LOC106300164, LOC106300165, LOC106300185,
LOC106300187, LOC106300216, LOC106300217, LOC106300224, LOC106300230, LOC106300241, LOC106300277, LOC106300305, LOC106300319, LOC106300338, LOC106300361, LOC106300384, LOC106300387, LOC106300453, LOC106300457, LOC106300496, LOC106300497, LOC106300506, LOC106300511, LOC106300540, LOC106300580, LOC106300593, LOC106300609, LOC106300695, LOC106300724,
LOC106300739, LOC106300740, LOC106300749, LOC106300761, LOC106300789, LOC106300798, LOC106300814, LOC106300942, LOC106300947, LOC106301063, LOC106301077, LOC106301161, LOC106301231, LOC106301240, LOC106301253, LOC106301304, LOC106301308, LOC106301324, LOC106301343, LOC106301355, LOC106301408, LOC106301411, LOC106301430, LOC106301452, LOC106301528,
LOC106301533, LOC106301565, LOC106301572, LOC106301609, LOC106301613, LOC106301619, LOC106301622, LOC106301624, LOC106301663, LOC106301692, LOC106301695, LOC106301800, LOC106301840, LOC106301876, LOC106301890, LOC106301903, LOC106301906, LOC106301909, LOC106301958, LOC106301961, LOC106301990, LOC106301991, LOC106302015, LOC106302084, LOC106302098,
LOC106302114, LOC106302157, LOC106302289, LOC106302292, LOC106302304, LOC106302306, LOC106302314, LOC106302327, LOC106302378, LOC106302393, LOC106302398, LOC106302403, LOC106302412, LOC106302421, LOC106302431, LOC106302443, LOC106302449, LOC106302460, LOC106302533, LOC106302538, LOC106302561, LOC106302608, LOC106302647, LOC106302677, LOC106302719,
LOC106302748, LOC106302809, LOC106302822, LOC106302834, LOC106302869, LOC106302878, LOC106302917, LOC106302931, LOC106302961, LOC106302979, LOC106302982, LOC106302991, LOC106302998, LOC106303044, LOC106303095, LOC106303137, LOC106303180, LOC106303210, LOC106303236, LOC106303247, LOC106303302, LOC106303344, LOC106303423, LOC106303506, LOC106303521,
LOC106303554, LOC106303565, LOC106303604, LOC106303611, LOC106303637, LOC106303677, LOC106303700, LOC106303721, LOC106303727, LOC106303748, LOC106303774, LOC106303783, LOC106303814, LOC106303834, LOC106303862, LOC106303898, LOC106303905, LOC106304077, LOC106304079, LOC106304089, LOC106304122, LOC106304143, LOC106304150, LOC106304183, LOC106304190,
LOC106304220, LOC106304250, LOC106304266, LOC106304321, LOC106304345, LOC106304403, LOC106304408, LOC106304433, LOC106304583, LOC106304633, LOC106304692, LOC106304708, LOC106304721, LOC106304775, LOC106304791, LOC106304793, LOC106304813, LOC106304824, LOC106304943, LOC106304961, LOC106304970, LOC106305011, LOC106305029, LOC106305068, LOC106305101,
LOC106305126, LOC106305136, LOC106305138, LOC106305161, LOC106305211, LOC106305314, LOC106305315, LOC106305397, LOC106305535, LOC106305549, LOC106305551, LOC106305559, LOC106305569, LOC106305641, LOC106305669, LOC106305670, LOC106305695, LOC106305729, LOC106305731, LOC106305756, LOC106305769, LOC106305771, LOC106305790, LOC106305798, LOC106305874,
LOC106305901, LOC106305902, LOC106305915, LOC106305930, LOC106305934, LOC106305977, LOC106305994, LOC106306101, LOC106306149, LOC106306194, LOC106306206, LOC106306208, LOC106306213, LOC106306215, LOC106306216, LOC106306232, LOC106306249, LOC106306288, LOC106306364, LOC106306372, LOC106306385, LOC106306389, LOC106306425, LOC106306455, LOC106306458,
LOC106306476, LOC106306480, LOC106306498, LOC106306559, LOC106306584, LOC106306585, LOC106306588, LOC106306590, LOC106306629, LOC106306673, LOC106306697, LOC106306702, LOC106306705, LOC106306720, LOC106306730, LOC106306735, LOC106306759, LOC106306782, LOC106306789, LOC106306797, LOC106306808, LOC106306840, LOC106306853, LOC106306929, LOC106306939,
LOC106306942, LOC106306944, LOC106306950, LOC106306953, LOC106306978, LOC106306993, LOC106307016, LOC106307039, LOC106307042, LOC106307050, LOC106307084, LOC106307102, LOC106307129, LOC106307176, LOC106307177, LOC106307215, LOC106307282, LOC106307298, LOC106307302, LOC106307347, LOC106307410, LOC106307449, LOC106307525, LOC106307565, LOC106307592,
LOC106307604, LOC106307612, LOC106307631, LOC106307671, LOC106307696, LOC106307751, LOC106307756, LOC106307759, LOC106307763, LOC106307783, LOC106307814, LOC106307835, LOC106307847, LOC106307907, LOC106307913, LOC106307915, LOC106307957, LOC106307971, LOC106307993, LOC106308011, LOC106308082, LOC106308091, LOC106308108, LOC106308110, LOC106308128,
LOC106308199, LOC106308261, LOC106308320, LOC106308325, LOC106308346, LOC106308348, LOC106308360, LOC106308402, LOC106308420, LOC106308427, LOC106308441, LOC106308460, LOC106308462, LOC106308495, LOC106308510, LOC106308513, LOC106308527, LOC106308578, LOC106308596, LOC106308613, LOC106308640, LOC106308646, LOC106308654, LOC106308689, LOC106308701,
LOC106308708, LOC106308709, LOC106308726, LOC106308742, LOC106308767, LOC106308777, LOC106308827, LOC106308844, LOC106308896, LOC106309039, LOC106309043, LOC106309120, LOC106309187, LOC106309191, LOC106309244, LOC106309253, LOC106309257, LOC106309284, LOC106309294, LOC106309311, LOC106309370, LOC106309431, LOC106309454, LOC106309459, LOC106309477,
LOC106309491, LOC106309544, LOC106309546, LOC106309553, LOC106309592, LOC106309603, LOC106309644, LOC106309659, LOC106309667, LOC106309734, LOC106309750, LOC106309792, LOC106309802, LOC106309814, LOC106309856, LOC106309871, LOC106309873, LOC106309899, LOC106309920, LOC106309936, LOC106309941, LOC106309992, LOC106310003, LOC106310040, LOC106310054,
LOC106310059, LOC106310068, LOC106310070, LOC106310073, LOC106310074, LOC106310089, LOC106310090, LOC106310091, LOC106310126, LOC106310133, LOC106310141, LOC106310145, LOC106310148, LOC106310185, LOC106310281, LOC106310358, LOC106310523, LOC106310531, LOC106310558, LOC106310573, LOC106310713, LOC106310776, LOC106310782, LOC106310790, LOC106310815,
LOC106310856, LOC106310870, LOC106310875, LOC106310919, LOC106310925, LOC106310969, LOC106310989, LOC106310994, LOC106311041, LOC106311197, LOC106311253, LOC106311261, LOC106311286, LOC106311351, LOC106311364, LOC106311412, LOC106311454, LOC106311465, LOC106311500, LOC106311547, LOC106311565, LOC106311575, LOC106311581, LOC106311588, LOC106311589,
LOC106311613, LOC106311628, LOC106311654, LOC106311696, LOC106311698, LOC106311704, LOC106311721, LOC106311723, LOC106311724, LOC106311741, LOC106311764, LOC106311768, LOC106311769, LOC106311813, LOC106311840, LOC106311842, LOC106311844, LOC106311880, LOC106311887, LOC106311906, LOC106311907, LOC106311926, LOC106311974, LOC106311996, LOC106312002,
LOC106312030, LOC106312037, LOC106312058, LOC106312071, LOC106312078, LOC106312079, LOC106312095, LOC106312118, LOC106312127, LOC106312154, LOC106312203, LOC106312251, LOC106312275, LOC106312289, LOC106312292, LOC106312300, LOC106312301, LOC106312325, LOC106312358, LOC106312414, LOC106312441, LOC106312453, LOC106312456, LOC106312460, LOC106312463,
LOC106312468, LOC106312474, LOC106312522, LOC106312541, LOC106312543, LOC106312579, LOC106312606, LOC106312633, LOC106312655, LOC106312656, LOC106312657, LOC106312659, LOC106312666, LOC106312682, LOC106312686, LOC106312702, LOC106312709, LOC106312717, LOC106312719, LOC106312727, LOC106312809, LOC106312834, LOC106312860, LOC106312888, LOC106312948,
LOC106312971, LOC106313022, LOC106313031, LOC106313064, LOC106313068, LOC106313071, LOC106313083, LOC106313114, LOC106313120, LOC106313140, LOC106313147, LOC106313165, LOC106313203, LOC106313218, LOC106313258, LOC106313264, LOC106313328, LOC106313381, LOC106313392, LOC106313401, LOC106313405, LOC106313412, LOC106313415, LOC106313424, LOC106313426,
LOC106313450, LOC106313458, LOC106313482, LOC106313489, LOC106313498, LOC106313521, LOC106313537, LOC106313544, LOC106313569, LOC106313595, LOC106313605, LOC106313626, LOC106313633, LOC106313664, LOC106313668, LOC106313707, LOC106313737, LOC106313742, LOC106313759, LOC106313809, LOC106313842, LOC106313960, LOC106313975, LOC106314026, LOC106314043,
LOC106314048, LOC106314074, LOC106314149, LOC106314207, LOC106314235, LOC106314247, LOC106314314, LOC106314338, LOC106314352, LOC106314417, LOC106314484, LOC106314535, LOC106314570, LOC106314571, LOC106314611, LOC106314617, LOC106314703, LOC106314709, LOC106314764, LOC106314765, LOC106314768, LOC106314779, LOC106314785, LOC106314838, LOC106314868,
LOC106314870, LOC106314934, LOC106314937, LOC106314960, LOC106315090, LOC106315128, LOC106315136, LOC106315171, LOC106315174, LOC106315177, LOC106315180, LOC106315194, LOC106315213, LOC106315220, LOC106315247, LOC106315272, LOC106315307, LOC106315335, LOC106315379, LOC106315401, LOC106315478, LOC106315507, LOC106315585, LOC106315614, LOC106315633,
LOC106315687, LOC106315711, LOC106315717, LOC106315729, LOC106315736, LOC106315743, LOC106315744, LOC106315748, LOC106315756, LOC106315768, LOC106315803, LOC106315809, LOC106315811, LOC106315812, LOC106315813, LOC106315841, LOC106315843, LOC106315848, LOC106315859, LOC106315868, LOC106315874, LOC106315903, LOC106315945, LOC106315946, LOC106315952,
LOC106315977, LOC106316052, LOC106316078, LOC106316090, LOC106316092, LOC106316094, LOC106316137, LOC106316139, LOC106316144, LOC106316180, LOC106316221, LOC106316224, LOC106316272, LOC106316344, LOC106316350, LOC106316351, LOC106316399, LOC106316452, LOC106316530, LOC106316564, LOC106316591, LOC106316631, LOC106316661, LOC106316722, LOC106316779,
LOC106316811, LOC106316815, LOC106316825, LOC106316856, LOC106316880, LOC106316894, LOC106316942, LOC106316966, LOC106317008, LOC106317054, LOC106317067, LOC106317091, LOC106317125, LOC106317129, LOC106317237, LOC106317249, LOC106317252, LOC106317277, LOC106317284, LOC106317288, LOC106317342, LOC106317366, LOC106317367, LOC106317388, LOC106317394,
LOC106317408, LOC106317412, LOC106317545, LOC106317722, LOC106317729, LOC106317741, LOC106317743, LOC106317798, LOC106317818, LOC106317832, LOC106317836, LOC106317838, LOC106317841, LOC106317870, LOC106317873, LOC106317892, LOC106317915, LOC106317925, LOC106317926, LOC106317974, LOC106317977, LOC106317978, LOC106317980, LOC106318045, LOC106318049,
LOC106318079, LOC106318087, LOC106318097, LOC106318104, LOC106318117, LOC106318133, LOC106318170, LOC106318175, LOC106318183, LOC106318197, LOC106318213, LOC106318215, LOC106318223, LOC106318231, LOC106318250, LOC106318260, LOC106318264, LOC106318273, LOC106318295, LOC106318300, LOC106318308, LOC106318313, LOC106318319, LOC106318348, LOC106318349,
LOC106318418, LOC106318422, LOC106318429, LOC106318454, LOC106318475, LOC106318477, LOC106318478, LOC106318547, LOC106318550, LOC106318551, LOC106318558, LOC106318559, LOC106318600, LOC106318650, LOC106318672, LOC106318677, LOC106318748, LOC106318751, LOC106318757, LOC106318762, LOC106318830, LOC106318831, LOC106318867, LOC106318894, LOC106318897
